DNA damage response > base excision repair (BER) > flap structure-specific endonuclease (FEN1)
Asparagus officinalis, MapMan bin assignment (PLAZA 5.0)

Identifier: 14.5.8
Parent bin: DNA damage response > base excision repair (BER)

Genes assigned to this bin (1):
- evm.TU.AsparagusV1_08.2972.V1.1
